Nitrogen metabolism in [Clostridiaceae] bacterium CIM:MAG 755 / [Clostridium] sp. CAG:230 (metagenomic species pangenome msp_0542)
Subsystem of Gut microbiome atlas model msp_0542, a genome-scale metabolic model of [Clostridiaceae] bacterium CIM:MAG 755 / [Clostridium] sp. CAG:230 (metagenomic species pangenome msp_0542). It holds 5 reactions.
The model file names no subsystems; reactions are grouped by the subsystem or pathway that their identifiers have in BiGG, VMH, KEGG or MetaCyc, so a group may be only a fragment of its pathway.

1. Ammonia:(acceptor) oxidoreductase, EC 1.7.1.10, 1.7.99.1
   NADH + 2 H+ + Hydroxylamine → H2O + NAD + NH3  (cytosol)

2. Nitrile aminohydrolase, EC 3.5.5.1, 3.5.5.2, 3.5.5.5, 3.5.5.7
   2 H2O + R-CN ⇌ NH3 + Carboxylic acid  (cytosol)

3. ATP:carbamate phosphotransferase, EC 2.7.2.2
   ADP + Carbamoylphosphate → ATP + H+ + Carbamate  (cytosol)

4. Ferrocytochrome-c:oxygen oxidoreductase, EC 1.7.2.1
   2 H+ + Nitrite + Cytochrome c2+ → H2O + Cytochrome c3+ + NO  (cytosol)

5. ammonia:ferricytochrome-c oxidoreductase, EC 1.7.2.2
   2 H2O + NH3 + 6 Cytochrome c3+ → 8 H+ + Nitrite + 6 Cytochrome c2+  (cytosol)